Pathway: Glycosylphosphatidylinositol (GPI)-anchor biosynthesis - Mustela putorius furo (domestic ferret)
KEGG pathway mpuf00563
Organism: Mustela putorius furo (domestic ferret) (Eukaryotes > Animals > Mammals > Carnivora)
Genes are placed on KEGG's reference pathway by orthology. The organism may not use every step.
Class: Metabolism > Glycan biosynthesis and metabolism

GPI-anchor biosynthesis, core oligosaccharide (module M00065, complete in this genome)
Step 1: 1-Phosphatidyl-D-myo-inositol => (GlcNAc)1 (Ino-P)1. UDP-N-acetyl-D-glucosamine + 1-Phosphatidyl-D-myo-inositol <=> UDP + G00143 (R05916, EC 2.4.1.198). Catalysed by phosphatidylinositol N-acetylglucosaminyltransferase subunit A: PIGA (101671855); phosphatidylinositol N-acetylglucosaminyltransferase subunit H: PIGH (101670374); phosphatidylinositol N-acetylglucosaminyltransferase subunit C: PIGC (101686948); phosphatidylinositol N-acetylglucosaminyltransferase subunit Q: PIGQ (101691484); phosphatidylinositol N-acetylglucosaminyltransferase subunit P: PIGP (101683702); dolichol phosphate-mannose biosynthesis regulatory protein: DPM2 (101671240); phosphatidylinositol N-acetylglucosaminyltransferase subunit Y: PIGY (101693305).
Step 2: (GlcNAc)1 (Ino-P)1 => (GlcN)1 (Ino-P)1. G00143 + H2O <=> G00144 + Acetate (R05917, EC 3.5.1.89). Catalysed by N-acetylglucosaminylphosphatidylinositol deacetylase: PIGL (101678879).
Step 3: (GlcN)1 (Ino-P)1 => (GlcN)1 (Ino(acyl)-P)1. G00144 + Palmitoyl-CoA <=> G00145 + CoA (R05918, EC 2.3.-.-). Catalysed by glucosaminylphosphatidylinositol acyltransferase: PIGW (101692591).
Step 4: (GlcN)1 (Ino(acyl)-P)1 => (GlcN)1 (Ino(acyl)-P)1 (Man)1. Dolichyl phosphate D-mannose + G00145 <=> Dolichyl phosphate + G00146 (R05919, EC 2.4.1.-). Catalysed by GPI mannosyltransferase 1 subunit M: PIGM (101687793); GPI mannosyltransferase 1 subunit X: PIGX (101672950).
Step 5: (GlcN)1 (Ino(acyl)-P)1 (Man)1 <=> (GlcN)1 (Ino(acyl)-P)1 (Man)2. G00146 + Dolichyl phosphate D-mannose <=> G13128 + Dolichyl phosphate (R12350, EC 2.4.1.-). Catalysed by GPI mannosyltransferase 2: PIGV (101675352).
Step 6: (GlcN)1 (Ino(acyl)-P)1 (Man)2 <=> (GlcN)1 (Ino(acyl)-P)1 (Man)2 (EtN)1 (P)1. G13128 + Phosphatidylethanolamine <=> G00148 + 1,2-Diacyl-sn-glycerol (R12351, EC 2.7.-.-). Catalysed by GPI ethanolamine phosphate transferase 1: PIGN (101672387).
Step 7: (GlcN)1 (Ino(acyl)-P)1 (Man)2 (EtN)1 (P)1 => (GlcN)1 (Ino(acyl)-P)1 (Man)3 (EtN)1 (P)1. Dolichyl phosphate D-mannose + G00148 <=> Dolichyl phosphate + G00149 (R05922, EC 2.4.1.-). Catalysed by GPI mannosyltransferase 3: PIGB (101685702).
Step 8: (GlcN)1 (Ino(acyl)-P)1 (Man)3 (EtN)1 (P)1 => (GlcN)1 (Ino(acyl)-P)1 (Man)3 (EtN)2 (P)2. Phosphatidylethanolamine + G00149 <=> 1,2-Diacyl-sn-glycerol + G13044 (R08107, EC 2.7.-.-). Catalysed by GPI ethanolamine phosphate transferase 2/3 subunit F: PIGF (101681243); GPI ethanolamine phosphate transferase 3 subunit O: PIGO (101693818).
Step 9: (GlcN)1 (Ino(acyl)-P)1 (Man)3 (EtN)2 (P)2 => (GlcN)1 (Ino(acyl)-P)1 (Man)3 (EtN)3 (P)3. Phosphatidylethanolamine + G13044 <=> 1,2-Diacyl-sn-glycerol + G13152 (R12702, EC 2.7.-.-). Catalysed by GPI ethanolamine phosphate transferase 2/3 subunit F: PIGF; ethanolamine phosphate transferase 2 subunit G: PIGG (101684409).

GPI-anchor remodeling (module M00983, complete in this genome)
Step 1: C22970 => C22971. C22970 + H2O <=> C22971 + Hexadecanoic acid (R13398, EC 3.-.-.-). Catalysed by GPI inositol-deacylase: PGAP1 (101681493).
Step 2: C22971 => C22963. C22971 + H2O <=> C22963 + Ethanolamine phosphate (R13399, EC 3.1.-.-). Catalysed by ethanolamine phosphate phosphodiesterase: MPPE1 (101687564).
Step 3: C22963 => C22964. C22963 + H2O <=> C22964 + Unsaturated fatty acid (R13394, EC 3.1.1.-). Catalysed by post-GPI attachment to proteins factor 3: PGAP3 (101694078).
Step 4: C22964 => C22965. C22964 + Stearoyl-CoA <=> C22965 + CoA (R13396, EC 2.3.1.-). Catalysed by post-GPI attachment to proteins factor 2: PGAP2 (101673638).

Further reactions
- (GlcN)1 (Ino-P)1 => 6-(alpha-D-glucosaminyl)-1D-myo-inositol. G00144 + H2O <=> 6-(alpha-D-glucosaminyl)-1D-myo-inositol + Phosphatidate (R06623, EC 3.1.4.50). Catalysed by glycosylphosphatidylinositol phospholipase D: GPLD1 (101688496).
- Dolichyl phosphate D-mannose + (GlcN)1 (Ino(acyl)-P)1 (Man)3 (EtN)1 (P)1 => (GlcN)1 (Ino(acyl)-P)1 (Man)4 (EtN)1 (P)1. Dolichyl phosphate D-mannose + G00149 <=> Dolichyl phosphate + G00140 (R07129, EC 2.4.1.-). Catalysed by GPI mannosyltransferase 4: PIGZ (101672672).
- (GlcN)1 (Ino(acyl)-P)1 (Man)4 (EtN)1 (P)1 + Phosphatidylethanolamine => (GlcN)1 (Ino(acyl)-P)1 (Man)4 (EtN)2 (P)2. Phosphatidylethanolamine + G00140 <=> 1,2-Diacyl-sn-glycerol + G00141 (R05923, EC 2.7.-.-). Catalysed by GPI ethanolamine phosphate transferase 2/3 subunit F: PIGF; GPI ethanolamine phosphate transferase 3 subunit O: PIGO.
- (GlcN)1 (Ino(acyl)-P)1 (Man)4 (EtN)2 (P)2 + Phosphatidylethanolamine => (GlcN)1 (Ino(acyl)-P)1 (Man)4 (EtN)3 (P)3. Phosphatidylethanolamine + G00141 <=> 1,2-Diacyl-sn-glycerol + G00151 (R05924, EC 2.7.-.-). Catalysed by GPI ethanolamine phosphate transferase 2/3 subunit F: PIGF; ethanolamine phosphate transferase 2 subunit G: PIGG.
- C22972 => Hexadecanoic acid + C22966. C22972 + H2O <=> C22966 + Hexadecanoic acid (R12687, EC 3.-.-.-). Catalysed by GPI inositol-deacylase: PGAP1.
- C22966 => C22967. C22966 + H2O <=> C22967 + Unsaturated fatty acid (R13395, EC 3.1.1.-). Catalysed by post-GPI attachment to proteins factor 3: PGAP3.
- (GlcN)1 (Man)3 (EtN)2 (P)2 (protein)1 (Ino-P)1 => (GalNAc)1 (GlcN)1 (Man)3 (EtN)2 (P)2 (protein)1 (Ino-P)1. UDP-N-acetyl-D-galactosamine + G13046 <=> UDP + G13350 (R13390). Catalysed by post-GPI attachment to proteins factor 4: PGAP4 (101673826).
- (GalNAc)1 (GlcN)1 (Man)3 (EtN)2 (P)2 (protein)1 (Ino-P)1 => (Gal)1 (GalNAc)1 (GlcN)1 (Man)3 (EtN)2 (P)2 (protein)1 (Ino-P)1. UDP-D-galactose + G13350 <=> UDP + G13351 (R13391, EC 2.4.1.62). Catalysed by ganglioside galactosyltransferase: B3GALT4 (101682074).

Other genes on the map
- GPAA1 (101693949): GPI-anchor transamidase subunit GAA1 [K05289]
- PIGK (101675734): GPI-anchor transamidase subunit K [K05290]
- PIGS (101687303): GPI-anchor transamidase subunit S [K05291]
- PIGT (101686906): GPI-anchor transamidase subunit T [K05292]
- PIGU (101675565): GPI-anchor transamidase subunit U [K05293]

Modules complete in this genome
- GPI-anchor biosynthesis, core oligosaccharide (M00065)
- GPI-anchor remodeling (M00983)
